One subsystem of EMBL GEMs Streptoalloteichus hindustanus DSM 44523, a genome-scale metabolic model of Streptoalloteichus hindustanus DSM 44523: 3 reactions and 2 genes.
The model file names no subsystems; reactions are grouped by the subsystem or pathway that their identifiers have in BiGG, VMH, KEGG or MetaCyc, so a group may be only a fragment of its pathway.

1. FMN reductase  NADPH dependent
   FMN + H+ + NADPH -> NADP+ + Flavin mononucleotide reduced  (cytosol)

2. Menaquinol oxidase  71 protons
   2 H+ [cytosol] + 0.5 O2 [cytosol] + Menaquinol 7 [cytosol] -> H2O [cytosol] + 2 H+ [extracellular space] + Menaquinone 7 [cytosol]

3. NADH dehydrogenase  Menaquinone 7  no proton
   H+ + NADH + Menaquinone 7 -> NAD+ + Menaquinol 7  (cytosol)
   Genes: WP_073482813.1 or WP_073488252.1

Subsystem: Membrane bioenergetics